A KEGG organism pathway
Organism: Metabacillus rhizosphaerae (Prokaryotes > Bacteria > Bacilli > Metabacillus)
The steps and any description are KEGG's general ones. This genome's genes are matched to them by orthology.

Reaction sequence 1:
1) L-Aspartate => 4-Phospho-L-aspartate. ATP + L-Aspartate <=> ADP + 4-Phospho-L-aspartate (R00480, EC 2.7.2.4). Catalysed by aspartate kinase: WCV66_01110, WCV66_10930, dapG (WCV66_19540).
2) 4-Phospho-L-aspartate => L-Aspartate 4-semialdehyde. L-Aspartate 4-semialdehyde + Orthophosphate + NADP+ <=> 4-Phospho-L-aspartate + NADPH + H+ (R02291, EC 1.2.1.11). Catalysed by aspartate-semialdehyde dehydrogenase: asd (WCV66_19545).
3) L-Aspartate 4-semialdehyde <=> L-Homoserine. L-Homoserine + NAD+ <=> L-Aspartate 4-semialdehyde + NADH + H+ (R01773, EC 1.1.1.3). Catalysed by homoserine dehydrogenase: WCV66_07895. Alternatively: L-Homoserine + NADP+ <=> L-Aspartate 4-semialdehyde + NADPH + H+ (R01775, EC 1.1.1.3). Catalysed by homoserine dehydrogenase: WCV66_07895.
4) L-Homoserine => O-Phospho-L-homoserine. ATP + L-Homoserine <=> ADP + O-Phospho-L-homoserine (R01771, EC 2.7.1.39). Catalysed by homoserine kinase: thrB (WCV66_07905); homoserine kinase type II: WCV66_24800.
5) O-Phospho-L-homoserine => L-Threonine. O-Phospho-L-homoserine + H2O <=> L-Threonine + Orthophosphate (R01466, EC 4.2.3.1). Catalysed by threonine synthase: thrC (WCV66_07900).

Reaction sequence 2:
1) 3-Phospho-D-glycerate <=> 3-Phosphonooxypyruvate. 3-Phospho-D-glycerate + NAD+ <=> 3-Phosphonooxypyruvate + NADH + H+ (R01513, EC 1.1.1.95). Catalysed by D-3-phosphoglycerate dehydrogenase / 2-oxoglutarate reductase: serA (WCV66_13195), WCV66_15820, WCV66_15920, WCV66_18255.
2) 3-Phosphonooxypyruvate <=> O-Phospho-L-serine. O-Phospho-L-serine + 2-Oxoglutarate <=> 3-Phosphonooxypyruvate + L-Glutamate (R04173, EC 2.6.1.52). Catalysed by phosphoserine aminotransferase: serC (WCV66_26535).
3) O-Phospho-L-serine => L-Serine. O-Phospho-L-serine + H2O <=> L-Serine + Orthophosphate (R00582, EC 3.1.3.3). Catalysed by phosphoserine phosphatase: WCV66_14805.

Reaction sequence 3:
1) Glycine + Lipoylprotein <=> [Protein]-S8-aminomethyldihydrolipoyllysine + CO2 (R03425, EC 1.4.4.2). Catalysed by glycine cleavage system P protein (glycine dehydrogenase) subunit 1: gcvPA (WCV66_12355); glycine cleavage system P protein (glycine dehydrogenase) subunit 2: gcvPB (WCV66_12360).
2) [Protein]-S8-aminomethyldihydrolipoyllysine + Tetrahydrofolate <=> Dihydrolipoylprotein + 5,10-Methylenetetrahydrofolate + Ammonia (R04125, EC 2.1.2.10). Catalysed by glycine cleavage system T protein (aminomethyltransferase): gcvT (WCV66_12350).
3) Dihydrolipoylprotein => Lipoylprotein. Dihydrolipoylprotein + NAD+ <=> Lipoylprotein + NADH + H+ (R03815, EC 1.8.1.4). Catalysed by dihydrolipoyl dehydrogenase: lpdA (WCV66_12725), lpdA (WCV66_20645).
4) From the substrate of step 2: Glycine + Tetrahydrofolate => Ammonia + 5,10-Methylenetetrahydrofolate. Glycine + Tetrahydrofolate + NAD+ <=> 5,10-Methylenetetrahydrofolate + Ammonia + CO2 + NADH + H+ (R01221, EC 1.4.1.27). Catalysed by glycine cleavage system P protein (glycine dehydrogenase) subunit 1: gcvPA; glycine cleavage system P protein (glycine dehydrogenase) subunit 2: gcvPB; dihydrolipoyl dehydrogenase: lpdA; glycine cleavage system T protein (aminomethyltransferase): gcvT; glycine cleavage system H protein: gcvH (WCV66_07715).

Further reactions:
L-Aspartate 4-semialdehyde => L-2,4-Diaminobutanoate. L-Glutamate + L-Aspartate 4-semialdehyde <=> 2-Oxoglutarate + L-2,4-Diaminobutanoate (R06977, EC 2.6.1.76). Catalysed by diaminobutyrate-2-oxoglutarate transaminase: WCV66_22115.
Glycine <=> L-Serine. 5,10-Methylenetetrahydrofolate + Glycine + H2O <=> Tetrahydrofolate + L-Serine (R00945, EC 2.1.2.1). Catalysed by glycine hydroxymethyltransferase: glyA (WCV66_04805).
L-Serine => Pyruvate. L-Serine <=> Pyruvate + Ammonia (R00220, EC 4.3.1.17, 4.3.1.19). Catalysed by L-serine dehydratase: sdaAA (WCV66_22270), sdaAB (WCV66_22275); threonine dehydratase: ilvA (WCV66_13975).
L-2,4-Diaminobutanoate => 1,3-Diaminopropane. L-2,4-Diaminobutanoate <=> 1,3-Diaminopropane + CO2 (R07650, EC 4.1.1.86). Catalysed by L-2,4-diaminobutyrate decarboxylase: WCV66_22110.
Glycine <=> L-2-Amino-3-oxobutanoic acid. Acetyl-CoA + Glycine <=> CoA + L-2-Amino-3-oxobutanoic acid (R00371, EC 2.3.1.29). Catalysed by glycine C-acetyltransferase: WCV66_19400.
L-Threonine => 2-Oxobutanoate. L-Threonine <=> 2-Oxobutanoate + Ammonia (R00996, EC 4.3.1.19). Catalysed by threonine dehydratase: ilvA.
L-Threonine => L-2-Amino-3-oxobutanoic acid. L-Threonine + NAD+ <=> L-2-Amino-3-oxobutanoic acid + NADH + H+ (R01465, EC 1.1.1.103). Catalysed by threonine 3-dehydrogenase: tdh (WCV66_19405).
L-Serine => L-Tryptophan. L-Serine + Indoleglycerol phosphate <=> L-Tryptophan + D-Glyceraldehyde 3-phosphate + H2O (R02722, EC 4.2.1.20). Catalysed by tryptophan synthase alpha chain: trpA (WCV66_13435); tryptophan synthase beta chain: trpB (WCV66_08330), trpB (WCV66_13430).
D-Glycerate <=> Hydroxypyruvate. D-Glycerate + NAD+ <=> Hydroxypyruvate + NADH + H+ (R01388, EC 1.1.1.81). Catalysed by glyoxylate/hydroxypyruvate/2-ketogluconate reductase: WCV66_23435.
D-Glycerate <=> Hydroxypyruvate. D-Glycerate + NADP+ <=> Hydroxypyruvate + NADPH + H+ (R01392, EC 1.1.1.79, 1.1.1.81). Catalysed by glyoxylate/hydroxypyruvate/2-ketogluconate reductase: WCV66_23435.
D-Glycerate => 2-Phospho-D-glycerate. D-Glycerate + ATP <=> 2-Phospho-D-glycerate + ADP (R08572, EC 2.7.1.165). Catalysed by glycerate 2-kinase: WCV66_03750.
2-Phospho-D-glycerate <=> 3-Phospho-D-glycerate (R01518, EC 5.4.2.11, 5.4.2.12). Catalysed by 2,3-bisphosphoglycerate-dependent phosphoglycerate mutase: WCV66_16620; 2,3-bisphosphoglycerate-independent phosphoglycerate mutase: gpmI (WCV66_06685).

Other genes on the map:
WCV66_19030

This pathway is Glycine, serine and threonine metabolism - Metabacillus rhizosphaerae.
KEGG pathway mrl00260
Class: Metabolism > Amino acid metabolism

Modules complete in this genome:
Serine biosynthesis, glycerate-3P => serine (M00020)
Threonine biosynthesis, aspartate => homoserine => threonine (M00018)
Glycine cleavage system (M00621)
